Organism: Triticum spelta subsp. spelta

Inferred computationally, by protein orthology, from the curated rice pathway; names of forms and residue numbers follow that pathway's proteins.

Steps:

1. pantoyl lactone+beta-alanine->pantothenate
Inputs: pantoyl lactone + b-Ala
Outputs: PanK
Compartment: cytosol
Catalyst: Homologues of pantoate--beta-alanine ligase (LOC_OS03G63490.1), pantoate-beta-alanine ligase activity (EC 6.3.2.1)
Where:
  pantoyl lactone = (R)-pantolactone
  b-Ala = beta-alanine zwitterion
  PanK = (R)-pantothenate
  Homologues of pantoate--beta-alanine ligase (LOC_OS03G63490.1) = any of TraesTSP5D01G590600, TraesTSP4A01G343600, TraesTSP5B01G600100
Leads on, in another pathway, to: Pantothenate kinase

Members (3): TraesTSP4A01G343600, TraesTSP5B01G600100, TraesTSP5D01G590600

These steps make up the pathway: Pantothenate biosynthesis III
Plant Reactome R-TSP-1119568; GO: pantothenate biosynthetic process (GO:0015940)

Parent pathway: Cofactor biosyntheses